Carbohydrate-active enzymes of one genome, by CAZy family (locus or protein name [GenBank protein]).
Glycoside Hydrolases (GH) in 31 proteins; GlycosylTransferases (GT) in 15 proteins; Polysaccharide Lyases (PL) in 3 proteins; Carbohydrate Esterases (CE) in 2 proteins; Carbohydrate-Binding Modules (CBM) in 8 proteins

GH1
  HHM65_08085 [QJD64321.1]
  HHM65_03330 [QJD63438.1]
GH2
  HHM65_08035 [QJD64311.1]
  HHM65_07000 (UidA) [QJD64114.1]
GH3
  HHM65_06965 [QJD64108.1]
GH13
  HHM65_09225 [QJD64520.1]
  HHM65_10325 (TreC) [QJD64721.1]
  HHM65_03155 [QJD63405.1]
  HHM65_01720 [QJD63145.1]
  HHM65_01325 [QJD63081.1]
GH23
  HHM65_04910 [QJD63741.1]
GH25
  HHM65_03505 [QJD63472.1]
GH32
  HHM65_09085 [QJD64493.1]
GH35
  HHM65_03815 [QJD63529.1]
GH38
  HHM65_08105 [QJD64325.1]
GH73
  HHM65_08885 [QJD64456.1]
  HHM65_04475 [QJD63656.1]
  HHM65_04480 [QJD63657.1]
GH77
  HHM65_06425 (MalQ) [QJD64021.1]
GH84
  HHM65_08090 [QJD64322.1]
GH88
  HHM65_03665 [QJD63500.1]
GH92
  HHM65_08075 [QJD64319.1]
GH125
  HHM65_08100 [QJD64324.1]
GHnc
  HHM65_10780 [QJD64804.1]
  HHM65_09050 [QJD64486.1]
  HHM65_05005 [QJD63758.1]
  HHM65_10230 [QJD64703.1]
GT2
  HHM65_04170 [QJD63595.1]
  HHM65_04185 [QJD63598.1]
  HHM65_03125 [QJD63400.1]
  HHM65_04200 [QJD63601.1]
GT4
  HHM65_04165 [QJD63594.1]
  HHM65_03165 [QJD63407.1]
  HHM65_03160 [QJD63406.1]
GT5
  HHM65_04015 (GlgA) [QJD63566.1]
GT28
  HHM65_07510 [QJD64213.1]
GT35
  HHM65_06420 [QJD64020.1]
GT51
  HHM65_09905 [QJD64646.1]
  HHM65_08400 [QJD64364.1]
  HHM65_00765 [QJD62985.1]
GT119
  HHM65_03540 [QJD63479.1]
  HHM65_03895 [QJD63542.1]
PL12
  HHM65_03645 [QJD63496.1]
PLnc
  HHM65_02935 [QJD63369.1]
CE4
  HHM65_07070 [QJD64127.1]
CE9
  HHM65_08565 (NagA) [QJD64396.1]
CBM34+GH13
  HHM65_06475 [QJD64028.1]
CBM41+CBM41+CBM48+GH13
  HHM65_01330 [QJD63082.1]
CBM41+CBM48+GH13
  HHM65_03995 (PulA) [QJD63562.1]
CBM48+GH13
  HHM65_04000 (GlgB) [QJD63563.1]
CBM50
  HHM65_02605 [QJD63310.1]
CBM70+PL8
  HHM65_03695 [QJD63506.1]

The entry described above is Streptococcus dysgalactiae subsp. equisimilis TPCH-A74.